Tyrosine metabolism in Propionibacterium freudenreichii ERR2221306
Subsystem of AGORA2 Propionibacterium freudenreichii ERR2221306, a genome-scale metabolic model of Propionibacterium freudenreichii ERR2221306, version 2.01. It holds 4 reactions and 5 genes.
Reactions are grouped by the subsystem they have in other AGORA2 strains.

reaction | equation | compartment | EC | gene rule | PMID
Arogenate dehydrogenase (NAD+) | L-Arogenate + Nicotinamide adenine dinucleotide <-> Carbon dioxide + Nicotinamide adenine dinucleotide - reduced + L-tyrosine | cytoplasm | 1.3.1.43 | ERR2221306.contigs.RAST.CDS.2327 | -
Arogenate dehydrogenase (NADP+) | L-Arogenate + Nicotinamide adenine dinucleotide phosphate <-> Carbon dioxide + Nicotinamide adenine dinucleotide phosphate - reduced + L-tyrosine | cytoplasm | 1.3.1.78 | ERR2221306.contigs.RAST.CDS.2327 | -
Tyrosine Transaminase | 2-Oxoglutarate + L-tyrosine <-> 3-(4-hydroxyphenyl)pyruvate + L-glutamate | cytoplasm | 2.6.1.1, 2.6.1.5, 2.6.1.57, 2.6.1.9 | ERR2221306.contigs.RAST.CDS.1206 or ERR2221306.contigs.RAST.CDS.2188 or ERR2221306.contigs.RAST.CDS.2006 or (unknown gene and ERR2221306.contigs.RAST.CDS.2277) | -
prephenate dehydrogenase | Nicotinamide adenine dinucleotide + Prephenate -> 3-(4-hydroxyphenyl)pyruvate + Carbon dioxide + Nicotinamide adenine dinucleotide - reduced | cytoplasm | 1.3.1.12 | - | -

Genes: ERR2221306.contigs.RAST.CDS.2327, ERR2221306.contigs.RAST.CDS.1206, ERR2221306.contigs.RAST.CDS.2188, ERR2221306.contigs.RAST.CDS.2006, ERR2221306.contigs.RAST.CDS.2277